Organism: Parabacteroides sp. D13
Category: Metabolite Pathway / Metabolic
Propagated by homology from SMP0121348

Description:
Fatty acid oxidation is also known as beta-oxidation. Fatty acids are an important energy source because they are anhydrous and can be reduced. Fatty acids are good sources of energy as they yield more energy than carbohydrates. The fatty acid oxidation pathway degrades fatty acids into acetyl-CoA under anaerobic and aerobic conditions. Enzymes of this pathway can process short and long chain fatty acids. The first step in the pathway is the conversion of acyl-CoA to enoyl-CoA. The pathway continues in a cycle, each turn removing two carbon atoms from the input acyl-CoA to produce acetyl-CoA. Each turn also produces NADH.

Reactions among these elements:
1. Hexanoyl-CoA + Hydrogen Ion + an oxidized electron-transfer flavoprotein  => Reduced electron-transfer flavoprotein + (2E)-Hexenoyl-CoA

Genes in the diagram:
menB, HMPREF0619_04177, kdpC, mnmG

Compounds and other labels in the diagram:
(2E)-Hexenoyl-CoA; 3-Hydroxyhexanoyl-CoA; 3-Oxohexanoyl-CoA; Acetyl-CoA; Adenosine monophosphate; Adenosine triphosphate; an oxidized electron-transfer flavoprotein ; Butyryl-CoA; Caproic acid; Coenzyme A; Fatty acid; Hexanoyl-CoA; Hydrogen Ion; NAD; NADH; Reduced electron-transfer flavoprotein; Uridine; Water

Pathway: Fatty Acid Oxidation (Hexanoate) (SMP0377769, PW384219)